CDP-diacylglycerol biosynthesis in Psittacicella hinzii

Class: Phospholipid metabolism. Proteins placed by automatic annotation (unreviewed entries).

Sub-pathway: CDP-diacylglycerol from sn-glycerol 3-phosphate
Step 1 of 3: glycerol-3-phosphate 1-O-acyltransferase (EC 2.3.1.15). Genes: CKF54_03225 (A0A3A1YAS0), CKF58_04060 (A0A3A1YQC0)
  sn-glycerol 3-phosphate + an acyl-CoA = a 1-acyl-sn-glycero-3-phosphate + CoA [RHEA:15325]
Step 2 of 3: 1-acylglycerol-3-phosphate O-acyltransferase (EC 2.3.1.51). Genes: CKF54_04565 (A0A3A1Y528), CKF58_00925 (A0A3A1YVT4)
  a 1-acyl-sn-glycero-3-phosphate + an acyl-CoA = a 1,2-diacyl-sn-glycero-3-phosphate + CoA [RHEA:19709]
Step 3 of 3: phosphatidate cytidylyltransferase (EC 2.7.7.41). Genes: CKF54_02960 (A0A3A1Y558), CKF58_06175 (A0A3A1YFF9)
  a 1,2-diacyl-sn-glycero-3-phosphate + CTP + H(+) = a CDP-1,2-diacyl-sn-glycerol + diphosphate [RHEA:16229]
